Glycerophospholipid metabolism in Nocardiopsis kunsanensis DSM 44524
Subsystem of EMBL GEMs Nocardiopsis kunsanensis DSM 44524, a genome-scale metabolic model of Nocardiopsis kunsanensis DSM 44524. It holds 73 reactions and 21 genes.
The model file names no subsystems; reactions are grouped by the subsystem or pathway that their identifiers have in BiGG, VMH, KEGG or MetaCyc, so a group may be only a fragment of its pathway.

1. Acyl-(acyl carrier protein):phosphate acyltransferase (C12:0)
   Dodecanoyl-ACP (n-C12:0ACP) + H+ + Phosphate → Acyl carrier protein + Dodecanoly-phosphate (n-C12:0)  (cytosol)
   Genes: WP_017574440.1

2. Acylphosphatase (C12:0)
   Dodecanoly-phosphate (n-C12:0) + H2O → Dodecanoate (n-C12:0) + 2 H+ + Phosphate  (cytosol)
   Genes: WP_017576228.1

3. 2-acyl-glycerophospho-ethanolamine acyltransferase (n-C12:0)
   2-Acyl-sn-glycero-3-phosphoethanolamine (n-C12:0) + ATP + Dodecanoate (n-C12:0) → AMP + Phosphatidylethanolamine (didodecanoyl, n-C12:0) + Diphosphate  (cytosol)
   Genes: WP_026115953.1 or WP_051049383.1

4. 2-acyl-glycerophospho-glycerol acyltransferase (n-C12:0)
   2-Acyl-sn-glycero-3-phosphoglycerol (n-C12:0) + ATP + Dodecanoate (n-C12:0) → AMP + Phosphatidylglycerol (didodecanoyl, n-C12:0) + Diphosphate  (cytosol)
   Genes: WP_026115953.1 or WP_051049383.1

5. Acyl-(acyl carrier protein):phosphate acyltransferase (C14:0)
   H+ + Myristoyl-ACP (n-C14:0ACP) + Phosphate → Acyl carrier protein + Tetradecanoyl-phosphate (n-C14:0)  (cytosol)
   Genes: WP_017574440.1

6. Acylphosphatase (C14:0)
   H2O + Tetradecanoyl-phosphate (n-C14:0) → 2 H+ + Phosphate + Tetradecanoate (n-C14:0)  (cytosol)
   Genes: WP_017576228.1

7. 2-acyl-glycerophospho-ethanolamine acyltransferase (n-C14:0)
   2-Acyl-sn-glycero-3-phosphoethanolamine (n-C14:0) + ATP + Tetradecanoate (n-C14:0) → AMP + Phosphatidylethanolamine (ditetradecanoyl, n-C14:0) + Diphosphate  (cytosol)
   Genes: WP_026115953.1 or WP_051049383.1

8. 2-acyl-glycerophospho-glycerol acyltransferase (n-C14:0)
   2-Acyl-sn-glycero-3-phosphoglycerol (n-C14:0) + ATP + Tetradecanoate (n-C14:0) → AMP + Phosphatidylglycerol (ditetradecanoyl, n-C14:0) + Diphosphate  (cytosol)
   Genes: WP_026115953.1 or WP_051049383.1

9. Acyl-(acyl carrier protein):phosphate acyltransferase (C14:1)
   H+ + Phosphate + Cis-tetradec-7-enoyl-[acyl-carrier protein] (n-C14:1) → Acyl carrier protein + Tetradecanoyl-phosphate (n-C14:1)  (cytosol)
   Genes: WP_017574440.1

10. Acylphosphatase (C14:1)
   H2O + Tetradecanoyl-phosphate (n-C14:1) → 2 H+ + Phosphate + Tetradecenoate (n-C14:1)  (cytosol)
   Genes: WP_017576228.1

11. 2-acyl-glycerophospho-ethanolamine acyltransferase (n-C14:1)
   2-Acyl-sn-glycero-3-phosphoethanolamine (n-C14:1) + ATP + Tetradecenoate (n-C14:1) → AMP + Phosphatidylethanolamine (ditetradec-7-enoyl, n-C14:1) + Diphosphate  (cytosol)
   Genes: WP_026115953.1 or WP_051049383.1

12. 2-acyl-glycerophospho-glycerol acyltransferase (n-C14:1)
   2-Acyl-sn-glycero-3-phosphoglycerol (n-C14:1) + ATP + Tetradecenoate (n-C14:1) → AMP + Phosphatidylglycerol (ditetradec-7-enoyl, n-C14:1) + Diphosphate  (cytosol)
   Genes: WP_026115953.1 or WP_051049383.1

13. Acyl-(acyl carrier protein):phosphate acyltransferase (C16:0)
   H+ + Palmitoyl-ACP (n-C16:0ACP) + Phosphate → Acyl carrier protein + Hexadecanoyl-phosphate (n-C16:0)  (cytosol)
   Genes: WP_017574440.1

14. Acylphosphatase (C16:0)
   H2O + Hexadecanoyl-phosphate (n-C16:0) → 2 H+ + Hexadecanoate (n-C16:0) + Phosphate  (cytosol)
   Genes: WP_017576228.1

15. 2-acyl-glycerophospho-ethanolamine acyltransferase (n-C16:0), EC 2.3.1.40
   2-Acyl-sn-glycero-3-phosphoethanolamine (n-C16:0) + ATP + Hexadecanoate (n-C16:0) → AMP + Phosphatidylethanolamine (dihexadecanoyl, n-C16:0) + Diphosphate  (cytosol)
   Genes: WP_026115953.1 or WP_051049383.1

16. 2-acyl-glycerophospho-glycerol acyltransferase (n-C16:0)
   2-Acyl-sn-glycero-3-phosphoglycerol (n-C16:0) + ATP + Hexadecanoate (n-C16:0) → AMP + Phosphatidylglycerol (dihexadecanoyl, n-C16:0) + Diphosphate  (cytosol)
   Genes: WP_026115953.1 or WP_051049383.1

17. Acyl-(acyl carrier protein):phosphate acyltransferase (C16:1)
   H+ + Cis-hexadec-9-enoyl-[acyl-carrier protein] (n-C16:1) + Phosphate → Acyl carrier protein + Hexadecanoyl-phosphate (n-C16:1)  (cytosol)
   Genes: WP_017574440.1

18. Acylphosphatase (C16:1)
   H2O + Hexadecanoyl-phosphate (n-C16:1) → 2 H+ + Hexadecenoate (n-C16:1) + Phosphate  (cytosol)
   Genes: WP_017576228.1

19. 2-acyl-glycerophospho-ethanolamine acyltransferase (n-C16:1)
   2-Acyl-sn-glycero-3-phosphoethanolamine (n-C16:1) + ATP + Hexadecenoate (n-C16:1) → AMP + Phosphatidylethanolamine (dihexadec-9enoyl, n-C16:1) + Diphosphate  (cytosol)
   Genes: WP_026115953.1 or WP_051049383.1

20. 2-acyl-glycerophospho-glycerol acyltransferase (n-C16:1)
   2-Acyl-sn-glycero-3-phosphoglycerol (n-C16:1) + ATP + Hexadecenoate (n-C16:1) → AMP + Phosphatidylglycerol (dihexadec-9-enoyl, n-C16:1) + Diphosphate  (cytosol)
   Genes: WP_026115953.1 or WP_051049383.1

21. Acyl-(acyl carrier protein):phosphate acyltransferase (C18:0)
   H+ + Octadecanoyl-ACP (n-C18:0ACP) + Phosphate → Acyl carrier protein + Octadecanoyl-phosphate (n-C18:0)  (cytosol)
   Genes: WP_017574440.1

22. Acyl-phosphate:glycerol-3-phosphate acyltransferase (C18:0)
   Glycerol 3-phosphate + Octadecanoyl-phosphate (n-C18:0) → 1-octadecanoyl-sn-glycerol 3-phosphate + H+ + Phosphate  (cytosol)

23. 1-octadecanoyl-sn-glycerol 3-phosphate O-acyltransferase (n-C18:0), EC 2.3.1.51
   1-octadecanoyl-sn-glycerol 3-phosphate + Octadecanoyl-ACP (n-C18:0ACP) → Acyl carrier protein + 1,2-dioctadecanoyl-sn-glycerol 3-phosphate  (cytosol)

24. CDP-diacylglycerol synthetase (n-C18:0), EC 2.7.7.41
   CTP + H+ + 1,2-dioctadecanoyl-sn-glycerol 3-phosphate → CDP-1,2-dioctadecanoylglycerol + Diphosphate  (cytosol)

25. Phosphatidylserine syntase (n-C18:0), EC 2.7.8.8
   CDP-1,2-dioctadecanoylglycerol + L-Serine → CMP + H+ + Phosphatidylserine (dioctadecanoyl, n-C18:0)  (cytosol)

26. Phosphatidylserine decarboxylase (n-C18:0), EC 4.1.1.65
   H+ + Phosphatidylserine (dioctadecanoyl, n-C18:0) → CO2 + Phosphatidylethanolamine (dioctadecanoyl, n-C18:0)  (cytosol)

27. Acylphosphatase (C18:0)
   H2O + Octadecanoyl-phosphate (n-C18:0) → 2 H+ + Octadecanoate (n-C18:0) + Phosphate  (cytosol)
   Genes: WP_017576228.1

28. 2-acyl-glycerophospho-ethanolamine acyltransferase (n-C18:0), EC 2.3.1.40
   2-Acyl-sn-glycero-3-phosphoethanolamine (n-C18:0) + ATP + Octadecanoate (n-C18:0) → AMP + Phosphatidylethanolamine (dioctadecanoyl, n-C18:0) + Diphosphate  (cytosol)
   Genes: WP_026115953.1 or WP_051049383.1

29. 2-acyl-glycerophospho-glycerol acyltransferase (n-C18:0)
   2-Acyl-sn-glycero-3-phosphoglycerol (n-C18:0) + ATP + Octadecanoate (n-C18:0) → AMP + Phosphatidylglycerol (dioctadecanoyl, n-C18:0) + Diphosphate  (cytosol)
   Genes: WP_026115953.1 or WP_051049383.1

30. Acyl-(acyl carrier protein):phosphate acyltransferase (C18:1)
   H+ + Cis-octadec-11-enoyl-[acyl-carrier protein] (n-C18:1) + Phosphate → Acyl carrier protein + Octadecanoyl-phosphate (n-C18:1)  (cytosol)
   Genes: WP_017574440.1

31. Acylphosphatase (C18:1)
   H2O + Octadecanoyl-phosphate (n-C18:1) → 2 H+ + Octadecenoate (n-C18:1) + Phosphate  (cytosol)
   Genes: WP_017576228.1

32. 2-acyl-glycerophospho-ethanolamine acyltransferase (n-C18:1)
   2-Acyl-sn-glycero-3-phosphoethanolamine (n-C18:1) + ATP + Octadecenoate (n-C18:1) → AMP + Phosphatidylethanolamine (dioctadec-11-enoyl, n-C18:1) + Diphosphate  (cytosol)
   Genes: WP_026115953.1 or WP_051049383.1

33. 2-acyl-glycerophospho-glycerol acyltransferase (n-C18:1)
   2-Acyl-sn-glycero-3-phosphoglycerol (n-C18:1) + ATP + Octadecenoate (n-C18:1) → AMP + Phosphatidylglycerol (dioctadec-11-enoyl, n-C18:1) + Diphosphate  (cytosol)
   Genes: WP_026115953.1 or WP_051049383.1

34. Aldose reductase (acetol)
   Acetol + H+ + NADH → (R)-Propane-1,2-diol + NAD+  (cytosol)
   Genes: WP_017574615.1

35. Diacylglycerol kinase (n-C12:0)
   1,2-Diacyl-sn-glycerol (didodecanoyl, n-C12:0) + ATP → ADP + H+ + 1,2-didodecanoyl-sn-glycerol 3-phosphate  (cytosol)
   Genes: WP_017575163.1

36. Diacylglycerol kinase (n-C14:1)
   1,2-Diacyl-sn-glycerol (ditetradec-7-enoyl, n-C14:1) + ATP → ADP + H+ + 1,2-ditetradec-7-enoyl-sn-glycerol 3-phosphate  (cytosol)
   Genes: WP_017575163.1

37. Diacylglycerol kinase (n-C16:0), EC 2.7.1.107
   1,2-Diacyl-sn-glycerol (dihexadecanoyl, n-C16:0) + ATP → ADP + H+ + 1,2-dihexadecanoyl-sn-glycerol 3-phosphate  (cytosol)
   Genes: WP_017575163.1 or WP_017575709.1

38. CDP-diacylglycerol synthetase (n-C16:0), EC 2.7.7.41
   CTP + H+ + 1,2-dihexadecanoyl-sn-glycerol 3-phosphate → CDP-1,2-dihexadecanoylglycerol + Diphosphate  (cytosol)
   Genes: WP_017576199.1

39. Phosphatidylglycerol synthase (n-C16:0), EC 2.7.8.5
   CDP-1,2-dihexadecanoylglycerol + Glycerol 3-phosphate → CMP + H+ + Phosphatidylglycerophosphate (dihexadecanoyl, n-C16:0)  (cytosol)
   Genes: WP_017575536.1 or WP_017578481.1

40. Phosphatidylserine syntase (n-C16:0), EC 2.7.8.8
   CDP-1,2-dihexadecanoylglycerol + L-Serine → CMP + H+ + Phosphatidylserine (dihexadecanoyl, n-C16:0)  (cytosol)

41. Phosphatidylserine decarboxylase (n-C16:0), EC 4.1.1.65
   H+ + Phosphatidylserine (dihexadecanoyl, n-C16:0) → CO2 + Phosphatidylethanolamine (dihexadecanoyl, n-C16:0)  (cytosol)

42. Diacylglycerol kinase (n-C16:1)
   1,2-Diacyl-sn-glycerol (dihexadec-9-enoyl, n-C16:1) + ATP → ADP + H+ + 1,2-dihexadec-9-enoyl-sn-glycerol 3-phosphate  (cytosol)
   Genes: WP_017575163.1

43. Diacylglycerol kinase (n-C18:0)
   1,2-Diacyl-sn-glycerol (dioctadecanoyl, n-C18:0) + ATP → ADP + H+ + 1,2-dioctadecanoyl-sn-glycerol 3-phosphate  (cytosol)
   Genes: WP_017575163.1

44. Diacylglycerol kinase (n-C18:1)
   1,2-Diacyl-sn-glycerol (dioctadec-11-enoyl, n-C18:1) + ATP → ADP + H+ + 1,2-dioctadec-11-enoyl-sn-glycerol 3-phosphate  (cytosol)
   Genes: WP_017575163.1

45. Lysophospholipase L2 (2-acylglycerophosphoethanolamine, n-C16:0), EC 3.1.1.5
   2-Acyl-sn-glycero-3-phosphoethanolamine (n-C16:0) + H2O → Sn-Glycero-3-phosphoethanolamine + H+ + Hexadecanoate (n-C16:0)  (cytosol)
   Genes: WP_017578295.1

46. Glycerophosphodiester phosphodiesterase (Glycerophosphoethanolamine), EC 3.1.4.46
   Sn-Glycero-3-phosphoethanolamine + H2O → Ethanolamine + Glycerol 3-phosphate + H+  (cytosol)
   Genes: WP_017574454.1 or WP_017575356.1 or WP_017575640.1 or WP_051049513.1

47. Glycerol-3-phosphate acyltransferase (C16:0), EC 2.3.1.15
   Glycerol 3-phosphate + Palmitoyl-ACP (n-C16:0ACP) → 1-hexadecanoyl-sn-glycerol 3-phosphate + Acyl carrier protein  (cytosol)

48. 1-hexadecanoyl-sn-glycerol 3-phosphate O-acyltransferase (n-C16:0), EC 2.3.1.51
   1-hexadecanoyl-sn-glycerol 3-phosphate + Palmitoyl-ACP (n-C16:0ACP) → Acyl carrier protein + 1,2-dihexadecanoyl-sn-glycerol 3-phosphate  (cytosol)
   Genes: WP_017576252.1 or WP_017576816.1

49. Glycerol-3-phosphate dehydrogenase (NAD), EC 1.1.1.94
   Glycerol 3-phosphate + NAD+ ⇌ Dihydroxyacetone phosphate + H+ + NADH  (cytosol)
   Genes: WP_017574284.1 or WP_017576139.1 or WP_017576251.1 or WP_017576740.1

50. Lysophospholipase L2 (2-acylglycerophosphoethanolamine, n-C18:0), EC 3.1.1.5
   2-Acyl-sn-glycero-3-phosphoethanolamine (n-C18:0) + H2O → Sn-Glycero-3-phosphoethanolamine + H+ + Octadecanoate (n-C18:0)  (cytosol)
   Genes: WP_017578295.1

51. Lysophospholipase L2 (2-acylglycerophosphoglycerol, n-C16:0)
   2-Acyl-sn-glycero-3-phosphoglycerol (n-C16:0) + H2O → Glycerophosphoglycerol + H+ + Hexadecanoate (n-C16:0)  (cytosol)

52. Glycerophosphodiester phosphodiesterase (Glycerophosphoglycerol), EC 3.1.4.46
   Glycerophosphoglycerol + H2O → Glycerol + Glycerol 3-phosphate + H+  (cytosol)
   Genes: WP_051049513.1

53. Phosphatidate phosphatase (periplasmic, n-C12:0)
   H2O + 1,2-didodecanoyl-sn-glycerol 3-phosphate → 1,2-Diacyl-sn-glycerol (didodecanoyl, n-C12:0) + Phosphate  (periplasm)

54. Phosphatidate phosphatase (periplasmic, n-C14:1)
   H2O + 1,2-ditetradec-7-enoyl-sn-glycerol 3-phosphate → 1,2-Diacyl-sn-glycerol (ditetradec-7-enoyl, n-C14:1) + Phosphate  (periplasm)

55. Phosphatidate phosphatase (periplasmic, n-C16:0), EC 3.1.3.4
   H2O + 1,2-dihexadecanoyl-sn-glycerol 3-phosphate → 1,2-Diacyl-sn-glycerol (dihexadecanoyl, n-C16:0) + Phosphate  (periplasm)

56. Phosphatidate phosphatase (periplasmic, n-C16:1)
   H2O + 1,2-dihexadec-9-enoyl-sn-glycerol 3-phosphate → 1,2-Diacyl-sn-glycerol (dihexadec-9-enoyl, n-C16:1) + Phosphate  (periplasm)

57. Phosphatidate phosphatase (periplasmic, n-C18:0)
   H2O + 1,2-dioctadecanoyl-sn-glycerol 3-phosphate → 1,2-Diacyl-sn-glycerol (dioctadecanoyl, n-C18:0) + Phosphate  (periplasm)

58. Phosphatidate phosphatase (periplasmic, n-C18:1)
   H2O + 1,2-dioctadec-11-enoyl-sn-glycerol 3-phosphate → 1,2-Diacyl-sn-glycerol (dioctadec-11-enoyl, n-C18:1) + Phosphate  (periplasm)

59. Phosphatidylglycerol phosphate phosphatase (periplasm, n-C16:0), EC 3.1.3.27
   H2O + Phosphatidylglycerophosphate (dihexadecanoyl, n-C16:0) → Phosphatidylglycerol (dihexadecanoyl, n-C16:0) + Phosphate  (periplasm)

60. Phospholipase A1 (phosphatidylglycerol, n-C16:0) (periplasm)
   H2O + Phosphatidylglycerol (dihexadecanoyl, n-C16:0) → 2-Acyl-sn-glycero-3-phosphoglycerol (n-C16:0) + H+ + Hexadecanoate (n-C16:0)  (periplasm)

61. Phospholipase A1 (phosphatidylethanolamine, n-C12:0) (periplasm)
   H2O + Phosphatidylethanolamine (didodecanoyl, n-C12:0) → 2-Acyl-sn-glycero-3-phosphoethanolamine (n-C12:0) + Dodecanoate (n-C12:0) + H+  (periplasm)

62. Phospholipase A1 (phosphatidylethanolamine, n-C14:0) (periplasm)
   H2O + Phosphatidylethanolamine (ditetradecanoyl, n-C14:0) → 2-Acyl-sn-glycero-3-phosphoethanolamine (n-C14:0) + H+ + Tetradecanoate (n-C14:0)  (periplasm)

63. Phospholipase A1 (phosphatidylethanolamine, n-C14:1) (periplasm)
   H2O + Phosphatidylethanolamine (ditetradec-7-enoyl, n-C14:1) → 2-Acyl-sn-glycero-3-phosphoethanolamine (n-C14:1) + H+ + Tetradecenoate (n-C14:1)  (periplasm)

64. Phospholipase A1 (phosphatidylethanolamine, n-C16:0) (periplasm), EC 3.1.1.32
   H2O + Phosphatidylethanolamine (dihexadecanoyl, n-C16:0) → 2-Acyl-sn-glycero-3-phosphoethanolamine (n-C16:0) + H+ + Hexadecanoate (n-C16:0)  (periplasm)

65. Phospholipase A1 (phosphatidylethanolamine, n-C16:1) (periplasm)
   H2O + Phosphatidylethanolamine (dihexadec-9enoyl, n-C16:1) → 2-Acyl-sn-glycero-3-phosphoethanolamine (n-C16:1) + H+ + Hexadecenoate (n-C16:1)  (periplasm)

66. Phospholipase A1 (phosphatidylethanolamine, n-C18:0) (periplasm), EC 3.1.1.32
   H2O + Phosphatidylethanolamine (dioctadecanoyl, n-C18:0) → 2-Acyl-sn-glycero-3-phosphoethanolamine (n-C18:0) + H+ + Octadecanoate (n-C18:0)  (periplasm)

67. Phospholipase A1 (phosphatidylethanolamine, n-C18:1) (periplasm)
   H2O + Phosphatidylethanolamine (dioctadec-11-enoyl, n-C18:1) → 2-Acyl-sn-glycero-3-phosphoethanolamine (n-C18:1) + H+ + Octadecenoate (n-C18:1)  (periplasm)

68. Phospholipase A1 (phosphatidylglycerol, n-C12:0) (periplasm)
   H2O + Phosphatidylglycerol (didodecanoyl, n-C12:0) → 2-Acyl-sn-glycero-3-phosphoglycerol (n-C12:0) + Dodecanoate (n-C12:0) + H+  (periplasm)

69. Phospholipase A1 (phosphatidylglycerol, n-C14:0) (periplasm)
   H2O + Phosphatidylglycerol (ditetradecanoyl, n-C14:0) → 2-Acyl-sn-glycero-3-phosphoglycerol (n-C14:0) + H+ + Tetradecanoate (n-C14:0)  (periplasm)

70. Phospholipase A1 (phosphatidylglycerol, n-C14:1) (periplasm)
   H2O + Phosphatidylglycerol (ditetradec-7-enoyl, n-C14:1) → 2-Acyl-sn-glycero-3-phosphoglycerol (n-C14:1) + H+ + Tetradecenoate (n-C14:1)  (periplasm)

71. Phospholipase A1 (phosphatidylglycerol, n-C16:1) (periplasm)
   H2O + Phosphatidylglycerol (dihexadec-9-enoyl, n-C16:1) → 2-Acyl-sn-glycero-3-phosphoglycerol (n-C16:1) + H+ + Hexadecenoate (n-C16:1)  (periplasm)

72. Phospholipase A1 (phosphatidylglycerol, n-C18:0) (periplasm)
   H2O + Phosphatidylglycerol (dioctadecanoyl, n-C18:0) → 2-Acyl-sn-glycero-3-phosphoglycerol (n-C18:0) + H+ + Octadecanoate (n-C18:0)  (periplasm)

73. Phospholipase A1 (phosphatidylglycerol, n-C18:1) (periplasm)
   H2O + Phosphatidylglycerol (dioctadec-11-enoyl, n-C18:1) → 2-Acyl-sn-glycero-3-phosphoglycerol (n-C18:1) + H+ + Octadecenoate (n-C18:1)  (periplasm)

Genes: WP_026115953.1, WP_051049383.1, WP_017574440.1, WP_017576252.1, WP_017576816.1, WP_017574615.1, WP_017576228.1, WP_017575163.1, WP_017575709.1, WP_017576199.1, WP_017574284.1, WP_017576139.1, WP_017576251.1, WP_017576740.1, WP_017574454.1, WP_017575356.1, WP_017575640.1, WP_051049513.1, WP_017578295.1, WP_017575536.1, WP_017578481.1